Organism: Canis lupus familiaris

Receptors in cell-cell communication lists:
EFNA1: listed by ConnectomeDB2025; inferred from the human pair; PMID 22568954
EFNA2: listed by ConnectomeDB2025; inferred from the human pair; PMID 22568954
EFNA3: listed by ConnectomeDB2025; inferred from the human pair; PMID 22568954
EFNA4: listed by ConnectomeDB2025; inferred from the human pair; PMID 22568954
EFNA5: listed by ConnectomeDB2025; inferred from the human pair; PMID 22568954
EFNB1: listed by ConnectomeDB2025; inferred from the human pair; PMID 22568954
EFNB2: listed by ConnectomeDB2025; inferred from the human pair; PMID 22568954
EFNB3: listed by ConnectomeDB2025; inferred from the human pair; PMID 20410461, 22568954
[this ligand]: listed by ConnectomeDB2025; inferred from the human pair; PMID 28747399

Ligand: EPHB2